Organism: Mus musculus
Source: Rat Genome Database disease ontology annotations
Evidence codes: ISO sequence orthology

Genes annotated directly (2):
- Erc1 (ELKS/RAB6-interacting/CAST family member 1): ISO from ClinVar PMID:25741868
- Herc1 (HECT and RLD domain containing E3 ubiquitin protein ligase family member 1): ISO from OMIM; ISO from ClinVar PMID:25741868

Disease: Macrocephaly, Dysmorphic Facies, and Psychomotor Retardation
An autosomal recessive neurodevelopmental disorder characterized by large head and somatic overgrowth apparent at birth followed by global developmental delay.
Identifier: DOID:9000271
Synonyms: HERC1-RELATED DISORDER; MDFPMR
Parent terms: is a Facies; is a Macrocephaly; is a Psychomotor Disorders
